# OBART01G39990 targets (part 5 of 7)

Organism: Oryza barthii
Source: PlantRegMap
Method: promoter scan with the factor's binding motif, no further support

Genes with the motif in their promoter, continued:
OBART02G02580, OBART07G18080, OBART01G29290, OBART09G17780, OBART01G07220, OBART01G29270, OBART02G21110, OBART08G07700, OBART03G09660, OBART11G11770, OBART09G08360, OBART07G25640, OBART07G03560, OBART02G38170, OBART04G07110, OBART11G18850, OBART02G09010, OBART02G12060, OBART03G31970, OBART09G15630, OBART02G29250, OBART03G41630, OBART01G44800, OBART03G29980, OBART05G27430,
OBART06G13370, OBART02G33300, OBART01G03560, OBART06G15310, OBART03G26410, OBART02G15720, OBART07G05180, OBART11G15270, OBART08G04520, OBART11G09080, OBART04G19040, OBART02G00460, OBART07G25420, OBART04G17500, OBART06G08290, OBART03G12010, OBART03G13280, OBART02G36240, OBART12G15040, OBART07G20070, OBART04G04930, OBART07G14220, OBART02G13110, OBART07G19340, OBART10G11670,
OBART08G02680, OBART04G18990, OBART11G15110, OBART06G21070, OBART02G31350, OBART02G14000, OBART04G03720, OBART09G17330, OBART01G27130, OBART08G11440, OBART03G13620, OBART02G37270, OBART11G09440, OBART05G27970, OBART07G04930, OBART02G35980, OBART08G12220, OBART12G02000, OBART08G21050, OBART10G02740, OBART11G04660, OBART05G10530, OBART02G31750, OBART01G33380, OBART07G14260,
OBART01G00520, OBART06G03330, OBART09G19240, OBART12G08610, OBART10G13450, OBART04G02100, OBART01G25170, OBART05G13830, OBART05G19330, OBART01G26580, OBART09G15760, OBART03G35700, OBART04G27270, OBART03G24130, OBART09G11660, OBART01G36450, OBART06G24310, OBART12G20310, OBART03G06460, OBART03G38520, OBART07G24100, OBART06G26810, OBART06G06220, OBART02G33150, OBART07G12010,
OBART02G37650, OBART03G15920, OBART06G24130, OBART07G03930, OBART02G07810, OBART02G21400, OBART12G12440, OBART05G04590, OBART12G17340, OBART04G27620, OBART05G26020, OBART10G14040, OBART01G23560, OBART10G02570, OBART03G33840, OBART08G00300, OBART05G13410, OBART07G16810, OBART05G17490, OBART01G41670, OBART02G12490, OBART09G17620, OBART05G04000, OBART10G17860, OBART03G24930,
OBART03G25370, OBART01G33870, OBART01G45120, OBART01G38520, OBART06G18690, OBART09G04240, OBART08G08080, OBART02G28520, OBART11G18150, OBART12G06850, OBART05G07910, OBART01G29640, OBART06G10390, OBART04G13210, OBART02G18250, OBART07G23370, OBART02G12520, OBART03G17970, OBART04G30400, OBART07G18330, OBART04G28260, OBART11G11730, OBART02G32630, OBART03G07260, OBART07G11060,
OBART12G01110, OBART03G04260, OBART11G22050, OBART06G27380, OBART04G23940, OBART12G05520, OBART02G30600, OBART03G16410, OBART07G24200, OBART01G16540, OBART09G06430, OBART01G22810, OBART06G08640, OBART01G37640, OBART03G40670, OBART11G21110, OBART02G08100, OBART01G42150, OBART01G41770, OBART06G07230, OBART04G15790, OBART03G13780, OBART07G04570, OBART03G17590, OBART01G45070,
OBART12G01650, OBART03G27770, OBART03G16780, OBART03G36830, OBART07G20400, OBART01G09560, OBART01G39220, OBART04G18870, OBART08G15760, OBART03G39200, OBART05G26200, OBART04G09200, OBART06G05330, OBART11G00600, OBART06G24050, OBART01G10180, OBART03G17470, OBART07G18470, OBART03G19300, OBART04G16180, OBART03G40620, OBART01G24600, OBART01G45790, OBART12G14820, OBART05G05090,
OBART05G18710, OBART02G14030, OBART04G26850, OBART01G18270, OBART07G14050, OBART06G25320, OBART04G10160, OBART03G27330, OBART02G33170, OBART06G14060, OBART01G09010, OBART11G00900, OBART11G17850, OBART12G10230, OBART02G05870, OBART02G23110, OBART05G13250, OBART01G07910, OBART10G14850, OBART06G18200, OBART05G06710, OBART07G07320, OBART11G17970, OBART11G20860, OBART01G01480,
OBART03G09000, OBART03G12120, OBART01G34430, OBART01G27430, OBART06G18010, OBART04G27850, OBART02G36060, OBART07G04430, OBART02G03410, OBART07G04140, OBART03G40780, OBART07G21590, OBART03G13920, OBART06G19960, OBART10G18700, OBART10G09510, OBART01G21410, OBART07G08790, OBART02G06910, OBART02G15930, OBART05G24110, OBART06G03880, OBART01G34030, OBART02G17550, OBART05G16220,
OBART01G36310, OBART03G12680, OBART02G03400, OBART01G13850, OBART11G13500, OBART05G01180, OBART10G00470, OBART03G34720, OBART07G12180, OBART04G17830, OBART06G24940, OBART06G08780, EPlOBAG00000000439, OBART01G12490, OBART07G16670, OBART08G04760, OBART09G11060, OBART06G17220, OBART07G02940, OBART07G19740, OBART05G08320, OBART12G10680, OBART04G26920, OBART01G30340, OBART05G21310,
OBART03G28970, OBART12G15720, OBART05G25840, OBART03G37340, OBART04G05430, OBART01G19640, OBART06G27080, OBART12G01380, OBART03G17270, OBART01G01530, OBART08G17050, OBART10G19110, OBART12G01060, OBART11G08220, OBART04G17870, OBART03G11430, OBART07G19470, OBART04G10630, OBART12G08370, OBART12G14460, OBART01G43660, OBART04G20700, OBART04G05440, OBART12G18980, OBART01G39140,
OBART05G01520, OBART06G10160, OBART11G18100, OBART10G13980, OBART02G11560, OBART08G11150, OBART04G30660, OBART12G17860, OBART05G23650, OBART07G21930, OBART04G20960, OBART10G08270, OBART08G22530, OBART12G15930, OBART09G13240, OBART02G23150, OBART04G14110, OBART01G25760, OBART07G23530, OBART04G18550, OBART01G03080, OBART02G07800, OBART06G08150, OBART05G11300, OBART01G07270,
OBART05G21850, OBART03G30210, OBART01G29090, OBART02G02220, OBART05G00670, OBART11G22660, OBART07G15540, OBART05G05480, OBART05G27380, OBART07G26850, OBART03G40230, OBART09G12930, OBART07G04560, OBART02G28330, OBART07G07800, OBART02G24230, OBART05G07840, OBART03G38670, OBART11G04750, OBART08G19770, OBART03G24940, EPlOBAG00000000240, OBART02G32640, OBART03G23960, OBART02G01660,
OBART07G08900, OBART04G10840, OBART01G23800, OBART03G03640, OBART12G16600, OBART07G20780, OBART07G26500, OBART08G14420, OBART01G41780, OBART03G38690, OBART03G37670, OBART08G14380, OBART06G17010, OBART03G19950, OBART07G23740, OBART04G30200, OBART05G25570, OBART01G15380, OBART06G21440, OBART08G21310, OBART06G11830, OBART06G04760, OBART08G16870, OBART06G24970, OBART10G03470,
OBART05G12160, OBART08G02250, OBART06G07310, OBART11G20340, OBART01G10510, OBART03G17840, OBART04G15750, OBART04G29470, OBART03G34330, OBART02G09330, OBART07G26700, OBART03G25120, OBART03G37210, OBART08G20120, OBART02G08850, OBART02G12350, OBART04G16940, OBART05G11650, OBART02G30550, OBART12G10980, OBART07G07360, OBART08G10900, OBART01G14480, OBART03G02380, OBART08G10240,
OBART12G03130, OBART02G23710, OBART01G05070, OBART05G22180, OBART12G12260, OBART09G20030, OBART02G07130, OBART04G29410, OBART07G09510, OBART06G07830, OBART07G03660, OBART03G10020, OBART11G09060, OBART09G10370, OBART02G08530, EPlOBAG00000000612, OBART03G13710, OBART10G15200, OBART01G13180, OBART03G15220, OBART01G00510, OBART01G10330, OBART03G38820, OBART07G10940, OBART03G26400,
OBART03G00410, OBART01G29540, EPlOBAG00000000438, OBART12G07490, OBART01G15030, OBART10G17440, OBART03G32230, OBART03G29000, OBART04G20480, OBART05G24190, OBART01G28880, OBART11G20670, OBART03G35990, OBART04G24020, OBART08G09010, OBART03G31640, OBART02G37480, OBART05G27270, OBART06G13130, OBART12G03000, OBART05G06590, OBART07G18460, OBART11G08950, OBART06G23530, OBART03G39960,
OBART09G08960, OBART07G12760, OBART04G21780, OBART03G10660, EPlOBAG00000000253, OBART09G17950, OBART06G05130, OBART07G20700, OBART03G29110, OBART06G09950, OBART06G17560, OBART08G04070, OBART08G23340, OBART02G21710, OBART02G11330, OBART09G15090, OBART02G30480, OBART06G18980, OBART04G16270, OBART01G05000, OBART04G08750, OBART02G14320, OBART02G17020, OBART01G10270, OBART12G19970,
OBART06G10200, OBART01G04680, OBART02G28340, OBART06G08820, OBART03G18500, OBART11G23520, OBART03G12410, OBART08G03990, OBART11G16450, OBART02G07210, OBART08G10050, OBART12G11720, OBART10G10300, OBART02G35190, OBART06G26710, OBART01G42920, OBART11G04040, OBART06G24240, OBART07G11290, OBART04G09380, OBART04G19440, OBART06G07320, OBART10G10650, OBART03G19230, OBART08G15780,
OBART01G01340, OBART01G37390, OBART10G17970, OBART03G21050, OBART10G13120, OBART12G11760, OBART04G08530, OBART07G19760, OBART03G28990, OBART04G28290, OBART04G19000, OBART01G20180, OBART07G23850, OBART08G06040, OBART11G20080, OBART01G10570, OBART05G12330, OBART08G08360, OBART12G09610, OBART08G01920, OBART02G20750, OBART10G01640, OBART05G24420, OBART11G23800, OBART01G28900,
OBART08G00800, OBART03G00870, OBART08G09730, OBART12G04320, OBART03G41410, OBART03G05460, OBART03G04620, OBART06G23780, OBART03G34940, OBART05G13330, OBART11G05870, OBART01G03140, OBART11G05990, OBART06G02350, OBART02G05650, OBART06G23500, OBART06G24020, OBART05G05170, OBART03G00580, OBART02G19410, OBART06G27780, OBART04G29880, OBART11G05080, OBART02G34460, OBART03G10490,
OBART02G31730, OBART02G12090, OBART03G19670, OBART06G18040, OBART05G11180, OBART03G27150, OBART01G34800, OBART05G22630, OBART04G22090, OBART01G04160, OBART02G26320, OBART03G29080, OBART08G18130, OBART03G08450, OBART05G08610, OBART12G12700, OBART05G12520, OBART12G18000, OBART02G14050, OBART08G03960, OBART02G35320, OBART09G17670, OBART03G15500, OBART10G11970, OBART02G35240,
OBART08G11730, OBART05G12930, OBART08G18610, OBART02G24360, OBART03G26070, OBART11G18590, OBART03G12380, OBART03G34010, OBART10G02010, OBART04G03950, OBART12G06840, OBART10G10990, OBART07G27070, OBART04G28950, OBART07G09430, OBART10G19050, OBART02G19760, OBART06G28320, OBART07G12380, OBART09G03800, OBART09G15770, OBART01G21130, OBART05G14110, OBART05G14420, OBART02G10960,
OBART08G00290, OBART11G18520, OBART02G08750, OBART11G16200, OBART01G11650, OBART12G18050, OBART02G11120, OBART05G13120, OBART05G14040, OBART02G17680, OBART01G09060, OBART01G16270, OBART01G08250, OBART02G37340, OBART08G06790, OBART07G23440, OBART01G36300, OBART06G16390, OBART03G24870, OBART11G05440, OBART10G02990, OBART09G11530, OBART07G27010, OBART07G25860, OBART01G02290,
OBART06G12700, OBART08G21370, OBART12G11730, OBART11G20500, OBART03G37020, OBART07G05040, OBART05G25790, OBART12G08450, OBART03G27500, OBART04G23790, OBART03G34240, OBART03G26810, OBART01G16070, OBART08G08170, OBART01G32960, OBART12G03950, OBART06G08760, OBART12G06720, OBART06G21400, OBART04G24830, OBART03G13820, OBART04G19590, OBART11G17400, OBART02G16570, OBART04G20660,
OBART03G13790, OBART11G09980, OBART06G02300, OBART11G18030, OBART04G16200, OBART10G02720, OBART09G11670, OBART07G05580, OBART09G20480, OBART08G13410, OBART01G44160, OBART10G01000, OBART01G04950, OBART03G09930, OBART06G18220, OBART12G11250, OBART07G17540, OBART07G21770, OBART02G15530, OBART06G03030, OBART05G23550, OBART04G28910, OBART04G15560, OBART02G07180, EPlOBAG00000002322,
OBART10G08810, OBART07G08150, OBART05G03970, OBART07G12550, OBART01G29060, OBART05G00130, OBART07G08720, OBART08G02190, OBART12G04210, OBART02G22440, OBART03G33730, OBART11G07520, OBART10G18060, OBART11G07670, OBART07G05990, OBART03G23030, OBART10G15130, OBART11G13050, OBART12G18680, OBART05G26880, OBART01G13450, OBART07G22220, OBART01G05160, OBART06G21270, OBART01G23790,
OBART07G09210, OBART10G05750, OBART10G11210, OBART07G21870, OBART03G27350, OBART02G32890, OBART10G15660, OBART06G03580, OBART10G08690, OBART01G29070, OBART09G18240, OBART05G00490, OBART02G17910, OBART07G16120, OBART01G10910, OBART10G12490, OBART06G11770, OBART01G40770, OBART01G37040, OBART05G25510, OBART12G19480, OBART06G22400, OBART03G22980, OBART05G21320, OBART08G16930,
OBART03G04340, OBART01G40390, OBART04G01350, OBART05G04210, OBART07G09360, OBART07G17590, OBART03G28890, OBART06G15910, OBART12G04370, OBART09G19200, OBART06G01110, OBART05G23860, OBART03G34020, OBART05G22010, OBART06G06920, OBART09G11000, OBART06G05240, OBART11G00540, OBART07G11470, OBART06G06240, OBART02G07570, OBART04G03960, OBART01G17230, EPlOBAG00000000404, OBART01G14230,
OBART01G02640, OBART04G19540, OBART04G27740, OBART12G17760, OBART09G06660, OBART06G01020, OBART02G35100, EPlOBAG00000001379, OBART05G05410, OBART03G35310, OBART07G21010, OBART04G13910, OBART05G11210, OBART03G37480, OBART01G43330, OBART11G06950, OBART03G07620, OBART02G38130, OBART02G23750, OBART05G19470, OBART04G02730, OBART11G01530, OBART05G19070, OBART03G08130, OBART06G17170,
OBART06G13350, EPlOBAG00000000226, OBART01G07050, OBART09G19380, OBART04G16120, OBART03G41370, OBART12G18080, OBART01G29860, OBART06G02700, OBART09G05060, OBART07G21000, OBART03G14540, OBART03G29590, OBART12G08910, OBART09G14010, OBART07G05140, OBART01G00220, OBART06G07330, OBART08G06110, OBART01G07600, OBART04G10760, OBART02G03460, OBART05G00690, OBART04G08200, OBART03G12340,
OBART10G16830, OBART02G12960, OBART08G14210, OBART03G08710, OBART07G12520, OBART02G18970, OBART04G28370, OBART01G00070, OBART04G25210, OBART03G41390, OBART11G23730, OBART03G20080, OBART03G35210, OBART05G04100, OBART10G02410, OBART05G20740, OBART02G09000, OBART08G23120, OBART03G21750, OBART06G00970, OBART07G12100, OBART01G44810, OBART02G00400, OBART01G33780, OBART04G14180,
OBART04G14800, OBART02G16960, OBART03G01710, OBART03G34700, OBART06G20340, OBART12G13010, OBART11G23870, OBART07G01150, OBART11G11810, OBART01G34300, OBART09G11640, OBART06G27040, OBART09G09380, OBART09G03880, OBART05G19420, OBART01G05220, OBART08G24050, OBART01G32740, OBART01G32220, OBART08G06640, OBART01G19030, OBART01G35840, OBART03G33650, OBART11G09340, OBART07G15370,
OBART03G02310, OBART05G01580, OBART12G03370, OBART01G26090, OBART12G18920, OBART01G37160, OBART12G07200, OBART02G09680, OBART03G28940, OBART12G01660, OBART11G06320, OBART11G17820, OBART12G03230, OBART03G21630, OBART01G18030, OBART01G38870, OBART03G41200, OBART07G11330, OBART03G31340, OBART10G19490, OBART06G16510, OBART05G02050, OBART02G32660, OBART10G15980, OBART02G11110,
OBART02G08890, OBART01G08950, OBART02G18770, OBART08G23520, OBART04G27410, OBART01G25720, OBART01G29330, OBART08G16500, OBART11G08080, OBART05G14670, OBART03G23090, EPlOBAG00000000691, OBART05G01100, OBART04G13190, OBART06G23120, OBART08G07530, OBART06G02090, OBART10G17520, OBART09G19560, OBART02G04050, OBART01G30590, OBART05G10730, OBART01G44730, OBART05G25920, EPlOBAG00000002260,
OBART07G18590, OBART08G17340, OBART09G07810, OBART05G09460, OBART06G04100, OBART03G32020, OBART06G15380, OBART04G06820, OBART09G03030, OBART07G15780, OBART02G16470, OBART07G10730, OBART05G24780, OBART03G03240, OBART04G13820, OBART01G18820, OBART02G31600, OBART06G22970, OBART12G16650, OBART03G41730, OBART03G13480, OBART07G12200, OBART07G15530, OBART03G06300, OBART11G08320,
EPlOBAG00000000593, OBART01G24760, OBART08G09770, OBART07G26880, OBART03G22820, OBART07G13030, OBART04G00080, OBART05G21400, OBART12G02490, OBART10G04540, OBART11G07850, OBART03G33610, OBART06G24080, OBART09G15040, OBART12G07880, OBART04G12990, OBART11G15790, OBART03G14300, OBART08G01940, OBART07G01920, OBART07G22270, OBART07G17990, OBART08G09850, OBART12G14250, OBART01G08870,
OBART03G27580, OBART02G11000, OBART03G36580, OBART09G16370, OBART01G03180, OBART03G29940, OBART03G07070, OBART05G01250, OBART03G10040, OBART02G34420, OBART11G02090, OBART04G15260, OBART04G19390, OBART05G17450, OBART03G34710, OBART07G01930, OBART04G17790, OBART06G11720, OBART11G17260, OBART12G13610, OBART01G19910, OBART06G07780, OBART01G09120, OBART04G02970, OBART04G17210,
OBART03G21360, OBART10G03850, OBART06G18770, OBART10G13590, EPlOBAG00000002429, OBART01G00250, OBART03G17600, OBART11G12700, OBART11G18170, OBART03G22100, OBART03G30110, OBART08G13850, OBART01G24740, OBART05G05850, OBART01G38140, OBART05G09570, OBART03G07860, OBART10G01700, OBART01G09230, OBART05G11330, OBART06G17530, OBART12G15520, OBART11G01680, OBART02G11390, OBART01G41800,
OBART01G19810, OBART03G08290, OBART09G02510, OBART09G07480, OBART01G37840, OBART03G14680, OBART01G05290, OBART08G00480, OBART03G07850, OBART08G18960, OBART08G04510, OBART07G00920, OBART02G10270, OBART03G40140, OBART09G00510, OBART11G22560, OBART07G08070, OBART02G31920, OBART03G27950, OBART02G05150, OBART12G19450, OBART08G19940, OBART05G21270, OBART02G24660, OBART04G06120,
OBART05G20480, OBART11G14480, OBART08G08280, OBART11G07460, OBART03G20470, OBART02G11830, OBART08G11500, OBART10G18490, OBART04G27370, OBART07G07900, OBART10G16300, OBART02G00420, OBART05G22900, OBART01G06060, OBART03G41450, OBART10G16020, OBART01G20230, OBART09G07090, OBART03G07840, OBART06G03050, OBART01G18830, OBART11G14240, OBART11G14200, OBART07G25150, OBART06G25970,
OBART10G17050, OBART04G27780, OBART06G06950, OBART04G18580, OBART09G20510, OBART04G28280, OBART08G00110, OBART01G38650, OBART08G02600, OBART02G01870, OBART08G03090, OBART01G12500, OBART01G44390, OBART02G29740, OBART11G01700, OBART09G01190, OBART07G20370, OBART04G29050, OBART01G33320, OBART09G04550, OBART11G07810, OBART12G07440, OBART06G04480, OBART02G31950, OBART12G17890,
OBART10G17220, OBART04G10150, OBART11G20920, OBART12G09390, OBART12G13520, OBART10G04520, OBART07G19490, OBART04G17460, OBART02G37200, OBART07G22710, OBART06G23250, OBART06G02470, EPlOBAG00000002462, OBART06G17230, OBART12G04200, OBART02G07400, OBART05G07720, OBART02G19090, OBART06G09740, OBART10G12470, OBART03G20550, OBART05G22820, OBART02G22160, OBART04G16140, OBART08G13960,
OBART06G15050, OBART05G16390, OBART05G15860, OBART12G18160, OBART03G18730, OBART04G04890, OBART11G04500, OBART02G01700, OBART10G02430, OBART07G03880, OBART06G14350, OBART11G03300, OBART08G12200, OBART10G01060, OBART02G29080, OBART01G31530, OBART06G24680, OBART06G18080, OBART11G19950, OBART03G34660, OBART01G21520, OBART01G40730, OBART06G13050, OBART02G05760, OBART03G36090,
OBART05G19460, OBART12G17910, OBART01G08900, OBART10G11220, OBART10G12250, OBART04G17950, OBART10G04740, OBART05G10740, OBART09G18170, OBART05G17580, OBART07G25380, OBART02G32180, OBART06G19720, OBART03G16150, OBART05G12890, OBART03G29280, OBART01G42440, OBART06G27140, OBART07G06600, OBART12G09820, OBART10G00410, OBART09G05640, OBART07G02690, OBART01G15990, OBART07G17130,
OBART03G02240, OBART08G21360, OBART04G04370, OBART01G06400, OBART11G20200, OBART02G24420, OBART11G19290, OBART12G02090, OBART01G02800, OBART02G19910, OBART01G30810, OBART03G12500, OBART08G05980, OBART06G25540, OBART02G05040, OBART12G05970, OBART08G15860, OBART01G08990, OBART02G24320, OBART01G42820, OBART02G24650, OBART02G33950, OBART12G02740, OBART12G19990, OBART01G28860,
OBART08G10440, OBART02G19270, OBART03G24560, OBART01G13750, OBART04G24580, OBART11G00660, OBART09G00750, OBART07G13850, OBART05G03740, OBART01G25090, OBART03G02250, OBART06G26020, OBART08G19590, OBART09G18550, OBART06G17340, OBART07G20820, OBART04G10210, OBART02G17660, OBART05G22500, OBART10G08750, OBART04G26760, OBART08G16550, OBART03G34230, OBART07G12950, OBART06G01340,
OBART05G23380, OBART11G23080, OBART01G32040, OBART11G13060, OBART02G03050, OBART01G21920, OBART01G27360, OBART07G21800, OBART01G01070, OBART02G18010, OBART04G12270, OBART11G14840, OBART03G07420, OBART08G01620, OBART02G23800, OBART07G22330, OBART09G06330, OBART12G07800, OBART04G02780, OBART06G22840, OBART11G10180, OBART01G44820, OBART09G12800, OBART07G14350, OBART11G03790,
OBART01G37900, OBART07G15660, OBART06G19370, OBART01G39460, OBART02G16150, OBART01G28780, OBART02G16240, OBART01G24550, OBART03G35180, OBART02G21440, OBART06G14980, OBART07G14790, OBART12G05290, OBART09G10420, OBART06G20750, OBART05G03710, OBART01G40680, OBART04G22730, OBART06G25510, OBART02G01020, OBART05G10820, OBART05G10900, OBART06G27310, OBART11G05340, OBART03G36860,
OBART08G00340, OBART03G26970, OBART10G02750, OBART12G12000, OBART02G04430, OBART07G22060, OBART09G20150, OBART01G29340, OBART12G11700, OBART11G17520, OBART12G14770, OBART02G29840, OBART02G26550, OBART12G07460, OBART08G22030, OBART07G21900, OBART05G16910, OBART03G30670, OBART03G21520, OBART06G13600, OBART07G19940, OBART01G23280, OBART05G22300, OBART12G19420, OBART09G14310,
OBART12G04180, OBART01G17170, OBART09G02560, OBART04G06680, OBART06G26670, OBART11G04490, OBART06G07950, OBART12G06660, OBART02G00640, OBART04G11300, OBART05G27110, OBART05G24830, OBART04G13360, OBART11G08820, OBART03G03290, OBART11G13960, OBART12G13260, OBART09G09050, OBART05G20340, OBART05G18280, OBART10G08120, OBART07G26940, OBART04G20210, OBART08G11930, OBART02G36780,
OBART11G01310, OBART05G06330, OBART04G10850, OBART11G16370, OBART12G03820, OBART01G32850, OBART08G03350, OBART03G26210, OBART04G00960, OBART04G20510, OBART07G20210, OBART06G13030, OBART05G26620, OBART02G31890, OBART07G16890, OBART10G13180, EPlOBAG00000000227, OBART07G22690, OBART07G26380, OBART01G00610, OBART06G13540, OBART08G15660, OBART02G04640, OBART12G19650, OBART09G07660,
OBART05G17850, OBART01G20620, OBART04G13960, OBART07G21750, OBART06G22320, OBART01G35880, EPlOBAG00000001973, OBART06G25400, OBART02G36820, OBART03G38000, OBART07G20900, OBART02G04680, OBART03G31270, OBART06G26080, OBART03G37240, OBART01G38740, OBART02G38330, OBART02G13590, OBART05G19680, OBART11G02940, OBART05G20250, OBART03G13020, OBART09G14220, OBART09G19710, OBART01G39680,
OBART12G13030, OBART04G00290, OBART12G00730, OBART04G21940, OBART03G15510, OBART07G21070, OBART04G13090, OBART01G11340, OBART11G17560, OBART06G22010, OBART01G19440, OBART08G14580, OBART07G08400, OBART11G16710, OBART04G01360, OBART06G16540, OBART06G17180, OBART05G02740, OBART01G45910, OBART08G20560, EPlOBAG00000001864, OBART11G23310, OBART07G08550, OBART02G20630, OBART03G04790,
OBART03G29010, OBART02G19800, OBART03G18210, OBART08G21400, OBART06G19800, OBART02G37450, OBART12G04860, OBART07G23610, OBART01G21470, OBART04G15840, OBART07G10560, OBART02G31800, OBART11G03920, OBART02G17970, OBART04G12600, OBART07G18290, OBART01G13240, OBART01G10930, OBART09G11600, OBART03G19730, OBART01G40030, OBART09G17200, OBART03G18770, OBART06G19300, OBART02G33260,
OBART09G16690, OBART06G14970, OBART09G12200, OBART12G13080, OBART08G17350, OBART01G22360, OBART05G22160, OBART03G19810, OBART04G16990, OBART03G40540, OBART06G24710, OBART07G19170, OBART10G17030, OBART03G28120, OBART06G12200, OBART11G18870, OBART04G05760, OBART03G14890, OBART04G06160, OBART06G04010, OBART05G04680, OBART09G02880, OBART06G18640, OBART02G14080, OBART02G21930,
OBART06G02260, OBART07G00030, OBART07G20970, OBART03G11660, OBART04G20030, OBART01G22200, OBART03G39290, OBART05G04040, OBART03G28700, OBART02G37350, OBART03G11550, OBART11G07150, OBART06G24490, OBART10G01070, OBART06G27990, OBART02G37110, OBART09G15350, OBART04G12190, OBART09G19480, OBART06G22710, OBART01G21330, OBART01G31390, OBART09G06520, OBART12G11890, OBART02G24090,
OBART03G10810, OBART01G04170, OBART02G23900, OBART08G22190, OBART01G26900, OBART10G00780, OBART12G12710, OBART01G35720, OBART08G20760, OBART06G21700, OBART03G21410, OBART08G16110, OBART08G17750, OBART12G02340, OBART03G27440, OBART07G04210, OBART07G18030, OBART10G15930, OBART03G37490, EPlOBAG00000000817, OBART01G04210, OBART07G07410, OBART03G25350, OBART07G20660, OBART01G05700,
OBART05G03000, OBART04G28170, OBART01G24210, OBART07G15330, EPlOBAG00000000430, OBART01G41200, OBART08G17560, OBART06G13040, OBART05G07250, OBART12G00960, OBART11G13080, OBART09G17100, OBART04G05280, OBART10G16010, OBART10G15280, OBART06G11330, OBART07G06030, OBART12G05730, OBART02G12680, OBART03G37350, OBART05G13750, OBART01G08850, OBART09G07260, OBART01G31780, OBART11G18330,
OBART10G19740, OBART11G07130, OBART01G11530, OBART10G00800, OBART01G30270, OBART08G08970, OBART10G11650, OBART02G27790, OBART01G36970, OBART05G21810, OBART03G37850, OBART12G03440, OBART04G11050, OBART08G21160, OBART03G35350, OBART11G09700, OBART02G35720, OBART09G17960, OBART04G06250, OBART07G05520, OBART03G25650, OBART07G21110, OBART12G12970, OBART07G20720, OBART06G26380,
OBART01G03490, OBART07G18940, OBART01G08140, OBART01G28320, OBART11G21650, OBART01G44370, OBART07G04110, OBART06G04000, OBART02G37520, OBART06G01700, OBART10G08490, OBART09G13500, OBART03G00420, OBART02G15580, OBART01G06700, OBART03G27820, OBART01G44660, OBART04G17850, EPlOBAG00000000097, OBART11G14860, OBART04G29780, OBART03G08390, OBART01G04690, OBART03G39180, OBART01G08170,
OBART11G09640, OBART04G17960, OBART01G15420, OBART07G04160, OBART02G06800, OBART01G07830, OBART06G18720, OBART01G08620, OBART03G20680, OBART03G04190, EPlOBAG00000001735, OBART08G17960, OBART09G15210, OBART02G33120, OBART07G23460, OBART09G02840, OBART04G11700, OBART01G42230, OBART02G31270, OBART06G20530, OBART06G23870, OBART10G17300, OBART04G13740, OBART01G12770, OBART12G11740,
OBART01G22120, OBART10G11600, OBART05G21610, OBART05G06020, OBART04G25540, OBART04G04750, OBART08G17910, OBART02G26060, OBART01G35250, OBART02G09520, OBART12G08730, OBART05G13740, OBART08G22100, OBART09G08000, OBART08G20300, OBART01G04580, OBART04G29990, OBART01G15330, OBART12G15940, OBART06G04090, OBART06G13380, OBART06G13400, OBART06G14870, OBART07G14740, OBART03G05890,
OBART11G23110, OBART08G16460, OBART09G11230, OBART03G31750, OBART09G02290, OBART10G09810, OBART07G16360, OBART04G06150, OBART03G34170, OBART07G03030, EPlOBAG00000001691, OBART02G07520, OBART10G08780, OBART05G22220, OBART06G26040, OBART04G16480, OBART04G27650, OBART09G05770, OBART05G25330, OBART03G40870, OBART10G06100, OBART05G14220, OBART11G00410, OBART08G09990, OBART03G21990,
OBART01G05430, OBART07G01730, OBART02G34920, OBART12G04740, OBART09G19000, OBART03G32260, OBART01G31550, OBART09G14800, OBART12G17820, OBART06G21990, OBART04G15660, OBART04G23060, OBART10G15740, OBART01G03460, OBART01G34480, OBART10G11480, OBART03G13740, OBART03G11780, OBART04G30000, OBART04G22780, OBART11G02210, OBART04G30230, OBART09G19370, OBART05G07610, OBART11G00510,
OBART01G02540, OBART06G06650, OBART07G04230, OBART07G14090, OBART01G12300, OBART01G19500, OBART12G17920, OBART06G08380, EPlOBAG00000000450, OBART10G04250, OBART06G18280, OBART02G11010, OBART06G17490, OBART09G03220, OBART09G14570, OBART05G23920, OBART04G23170, OBART02G35170, OBART08G13070, OBART09G14110, OBART12G13650, OBART06G08630, OBART04G13390, OBART04G23300, OBART01G14170,
OBART12G14890, OBART03G03080, OBART03G29830, OBART10G14510, OBART05G21520, OBART06G13690, OBART08G20890, OBART08G01590, OBART02G34600, OBART08G21950, OBART03G02520, OBART03G23470, OBART01G26890, OBART03G00370, OBART06G27590, OBART09G18320, OBART01G44320, OBART11G07160, OBART03G13440, OBART05G23620, OBART01G12380, OBART03G00910, OBART10G16040, OBART09G11630, OBART09G07190,
OBART05G04060, OBART08G14020, OBART05G19860, OBART07G05160, OBART01G11470, OBART12G12490, OBART04G06380, OBART07G06000, OBART09G17150, OBART08G16840, OBART01G26000, OBART06G16060, OBART12G05330, OBART08G12400, OBART12G02900, OBART04G05030, OBART06G02380, OBART02G36430, OBART01G38680, OBART04G08430, OBART07G19200, OBART03G00860, OBART05G16530, OBART06G20350, OBART07G15230,
OBART06G03080, OBART11G15260, OBART11G15700, OBART04G27570, OBART10G07920, OBART05G03400, OBART03G26940, OBART10G01330, OBART01G34140, OBART12G15340, OBART03G34690, OBART07G21380, OBART06G21850, OBART03G18250, OBART02G02110, OBART11G10580, OBART01G12270, OBART03G13670, OBART01G22730, OBART12G03070, OBART07G04340, OBART07G03320, OBART02G06190, OBART07G02820, OBART12G06000,
OBART11G11630, OBART03G15000, OBART11G19870, OBART11G12970, OBART03G08050, OBART06G22140, OBART01G00110, OBART02G00880, OBART02G27480, OBART12G03690, OBART02G17740, OBART01G26920, OBART08G10650, OBART08G13090, OBART01G11680, OBART04G01190, OBART11G14630, OBART08G00520, OBART07G02250, OBART07G07860, OBART09G08540, OBART01G36530, OBART09G14910, OBART03G30500, OBART09G12730,
OBART01G26970, OBART01G26590, OBART03G24220, OBART08G10180, OBART05G08680, OBART12G01890, OBART03G12580, OBART12G12300, OBART03G13970, OBART03G38150, OBART09G11170, OBART05G26210, OBART09G15120, OBART02G09280, OBART01G31680, OBART08G10070, OBART06G10250, OBART06G16330, OBART03G41250, OBART05G02280, OBART06G11660, OBART08G18020, OBART01G32710, OBART12G14170, OBART02G07010
